L-methionine biosynthesis via de novo pathway in Alistipes timonensis JC136

Class: Amino-acid biosynthesis. Proteins placed by automatic annotation (unreviewed entries).

Sub-pathway: L-homoserine from L-aspartate
Step 1 of 3: aspartate kinase (EC 2.7.2.4). Genes: SAMN05444145_10847 (A0A1H4ES11)
  L-aspartate + ATP = 4-phospho-L-aspartate + ADP [RHEA:23776]
Step 2 of 3: aspartate-semialdehyde dehydrogenase (EC 1.2.1.11). Genes: asd (SAMN05444145_10841, A0A1H4ERN1)
  L-aspartate 4-semialdehyde + phosphate + NADP(+) = 4-phospho-L-aspartate + NADPH + H(+) [RHEA:24284]
Step 3 of 3: homoserine dehydrogenase (EC 1.1.1.3). Genes: SAMN05444145_101231 (A0A1H3XKU2)
  L-homoserine + NADP(+) = L-aspartate 4-semialdehyde + NADPH + H(+) [RHEA:15761]

Sub-pathway: L-methionine from L-homocysteine (MetH route)
Step 1 of 1: methionine synthase (EC 2.1.1.13). Genes: SAMN05444145_11215 (A0A1H4FPR4)
  (6S)-5-methyl-5,6,7,8-tetrahydrofolate + L-homocysteine = (6S)-5,6,7,8-tetrahydrofolate + L-methionine [RHEA:11172]

Sub-pathway: O-acetyl-L-homoserine from L-homoserine
Step 1 of 1: homoserine O-acetyltransferase (EC 2.3.1.31). Genes: metXA (SAMN05444145_101232, A0A1H3XK11)
  L-homoserine + acetyl-CoA = O-acetyl-L-homoserine + CoA [RHEA:13701]
